# Protein biosynthesis > ribosome biogenesis > small ribosomal subunit (SSU) > SSU proteome > component RPS4

Organism: Petunia axillaris
Source: MapMan bin assignment (PLAZA 5.0)

Genes assigned to this bin (4):
Peaxi162Scf00053g00258, Peaxi162Scf00333g00213, Peaxi162Scf00390g00828, Peaxi162Scf01860g00003

Identifier: 17.1.3.1.5
Parent bin: Protein biosynthesis > ribosome biogenesis > small ribosomal subunit (SSU) > SSU proteome
